One subsystem of Lelliottia_amnigena_S37_bc37_testmultiplegenomes (TheMEMOLab/SalmonMicrobialGenomeAtlas_SMGA), a genome-scale metabolic model of Lelliottia amnigena: 19 reactions and 31 genes.
The model file names no subsystems; reactions are grouped by the subsystem or pathway that their identifiers have in BiGG, VMH, KEGG or MetaCyc, so a group may be only a fragment of its pathway.

1. chitobiose N acetylglucosaminohydrolase, EC 3.2.1.52
   H2O + N,N'-diacetylchitobiose → 2 N-Acetyl-D-glucosamine  (cytosol)
   Genes: Lelliottia_amnigena_S37_bc37__testmultiplegenomes.RAST.CDS.1027 or Lelliottia_amnigena_S37_bc37__testmultiplegenomes.RAST.CDS.1026

2. ATP N acetyl D glucosamine 6 phosphotransferase, EC 2.7.1.59
   ATP + N-Acetyl-D-glucosamine → H+ + ADP + N-Acetyl-D-glucosamine 6-phosphate  (cytosol)
   Genes: Lelliottia_amnigena_S37_bc37__testmultiplegenomes.RAST.CDS.2795 or Lelliottia_amnigena_S37_bc37__testmultiplegenomes.RAST.CDS.2797 or Lelliottia_amnigena_S37_bc37__testmultiplegenomes.RAST.CDS.2796 or Lelliottia_amnigena_S37_bc37__testmultiplegenomes.RAST.CDS.2794

3. N Acetyl D glucosamine 6 phosphate amidohydrolase, EC 3.5.1.25
   H2O + N-Acetyl-D-glucosamine 6-phosphate ⇌ Acetate + D-Glucosamine 6-phosphate  (cytosol)
   Genes: Lelliottia_amnigena_S37_bc37__testmultiplegenomes.RAST.CDS.6211 or Lelliottia_amnigena_S37_bc37__testmultiplegenomes.RAST.CDS.6210 or Lelliottia_amnigena_S37_bc37__testmultiplegenomes.RAST.CDS.6209

4. D glucosamine 6 phosphate aminohydrolase ketol isomerizing, EC 3.5.99.6
   H2O + D-Glucosamine 6-phosphate → Ammonium + D-Fructose 6-phosphate  (cytosol)
   Genes: Lelliottia_amnigena_S37_bc37__testmultiplegenomes.RAST.CDS.6212

5. D Glucosamine 1 phosphate 1 6 phosphomutase, EC 5.4.2.10
   D-Glucosamine 1-phosphate ⇌ D-Glucosamine 6-phosphate  (cytosol)
   Genes: Lelliottia_amnigena_S37_bc37__testmultiplegenomes.RAST.CDS.2617 or Lelliottia_amnigena_S37_bc37__testmultiplegenomes.RAST.CDS.2618

6. N Acetyl D glucosamine 6 phosphate 2 epimerase, EC 5.1.3.9
   N-Acetyl-D-glucosamine 6-phosphate ⇌ N-Acetyl-D-mannosamine 6-phosphate  (cytosol)
   Genes: Lelliottia_amnigena_S37_bc37__testmultiplegenomes.RAST.CDS.5704

7. N acetylmuramate 6 phosphate hydro lyase N acetyl D glucosamine 6 phosphate forming, EC 4.2.1.126
   H2O + N-acetylmuramate 6-phosphate ⇌ H+ + D-Lactate + N-Acetyl-D-glucosamine 6-phosphate  (cytosol)
   Genes: Lelliottia_amnigena_S37_bc37__testmultiplegenomes.RAST.CDS.5360

8. N Acetylneuraminate pyruvate lyase N acetyl D mannosamine forming, EC 2.7.1.59, 4.1.3.3, 4.2.1.66
   N-Acetylneuraminate ⇌ Pyruvate + N-Acetyl-D-mannosamine  (cytosol)
   Genes: Lelliottia_amnigena_S37_bc37__testmultiplegenomes.RAST.CDS.2509

9. ATP N acyl D mannosamine 6 phosphotransferase, EC 2.7.1.60
   ATP + N-Acetyl-D-mannosamine → H+ + ADP + N-Acetyl-D-mannosamine 6-phosphate  (cytosol)
   Genes: Lelliottia_amnigena_S37_bc37__testmultiplegenomes.RAST.CDS.2512

10. UDP N acetylmuramate NADP plus oxidoreductase, EC 1.1.1.158, 1.3.1.98
   NADP+ + UDP-N-acetylmuramate ⇌ H+ + NADPH + UDP-N-acetyl-3-O-(1-carboxyvinyl)-D-glucosamine  (cytosol)
   Genes: Lelliottia_amnigena_S37_bc37__testmultiplegenomes.RAST.CDS.2026 or Lelliottia_amnigena_S37_bc37__testmultiplegenomes.RAST.CDS.2028 or Lelliottia_amnigena_S37_bc37__testmultiplegenomes.RAST.CDS.2027 or Lelliottia_amnigena_S37_bc37__testmultiplegenomes.RAST.CDS.2025

11. Acetyl CoA D glucosamine 1 phosphate N acetyltransferase, EC 2.3.1.157
   Acetyl-CoA + D-Glucosamine 1-phosphate → H+ + CoA + N-Acetyl-D-glucosamine 1-phosphate  (cytosol)
   Genes: (Lelliottia_amnigena_S37_bc37__testmultiplegenomes.RAST.CDS.1700 or Lelliottia_amnigena_S37_bc37__testmultiplegenomes.RAST.CDS.1699 or Lelliottia_amnigena_S37_bc37__testmultiplegenomes.RAST.CDS.1698) and (Lelliottia_amnigena_S37_bc37__testmultiplegenomes.RAST.CDS.1699 or Lelliottia_amnigena_S37_bc37__testmultiplegenomes.RAST.CDS.1698 or Lelliottia_amnigena_S37_bc37__testmultiplegenomes.RAST.CDS.1700)

12. UTP N acetyl alpha D glucosamine 1 phosphate uridylyltransferase, EC 2.7.7.23
   UTP + N-Acetyl-D-glucosamine 1-phosphate → Diphosphate + UDP-N-acetyl-D-glucosamine  (cytosol)
   Genes: (Lelliottia_amnigena_S37_bc37__testmultiplegenomes.RAST.CDS.1699 or Lelliottia_amnigena_S37_bc37__testmultiplegenomes.RAST.CDS.1698 or Lelliottia_amnigena_S37_bc37__testmultiplegenomes.RAST.CDS.1700) and (Lelliottia_amnigena_S37_bc37__testmultiplegenomes.RAST.CDS.1699 or Lelliottia_amnigena_S37_bc37__testmultiplegenomes.RAST.CDS.1698 or Lelliottia_amnigena_S37_bc37__testmultiplegenomes.RAST.CDS.1700)

13. UDP N acetyl D glucosamine 2 epimerase, EC 3.2.1.183, 5.1.3.14
   H2O + UDP-N-acetyl-D-glucosamine → UDP + N-Acetyl-D-mannosamine  (cytosol)
   Genes: Lelliottia_amnigena_S37_bc37__testmultiplegenomes.RAST.CDS.1913 or Lelliottia_amnigena_S37_bc37__testmultiplegenomes.RAST.CDS.1914

14. UDP N acetyl D glucosamine 2 epimerase, EC 5.1.3.14
   UDP-N-acetyl-D-glucosamine ⇌ UDP-N-acetyl-D-mannosamine  (cytosol)
   Genes: Lelliottia_amnigena_S37_bc37__testmultiplegenomes.RAST.CDS.1913 or Lelliottia_amnigena_S37_bc37__testmultiplegenomes.RAST.CDS.1914

15. UDP N acetyl D mannosamine NAD plus 1 oxidoreductase, EC 1.1.1.-, 1.1.1.336
   H2O + 2 NAD+ + UDP-N-acetyl-D-mannosamine ⇌ 3 H+ + 2 NADH + UDP-N-acetyl-D-mannosaminouronate  (cytosol)
   Genes: Lelliottia_amnigena_S37_bc37__testmultiplegenomes.RAST.CDS.1915

16. Phosphoenolpyruvate UDP N acetyl D glucosamine 1 carboxyvinyl transferase, EC 2.5.1.7
   Phosphoenolpyruvate + UDP-N-acetyl-D-glucosamine → Phosphate + UDP-N-acetyl-3-O-(1-carboxyvinyl)-D-glucosamine  (cytosol)
   Genes: Lelliottia_amnigena_S37_bc37__testmultiplegenomes.RAST.CDS.2596 or Lelliottia_amnigena_S37_bc37__testmultiplegenomes.RAST.CDS.2597

17. R07658, EC 1.1.1.305
   NAD+ + UDP-D-glucuronate → CO2 + NADH + udp4kp  (cytosol)
   Genes: Lelliottia_amnigena_S37_bc37__testmultiplegenomes.RAST.CDS.3828 or Lelliottia_amnigena_S37_bc37__testmultiplegenomes.RAST.CDS.3829

18. R07659, EC 2.6.1.87, 2.6.1.92
   L-Glutamate + udp4kp ⇌ 2-Oxoglutarate + udpadolarab  (cytosol)
   Genes: Lelliottia_amnigena_S37_bc37__testmultiplegenomes.RAST.CDS.3830

19. R07660, EC 2.1.2.13
   10-Formyltetrahydrofolate + udpadolarab ⇌ H+ + 5,6,7,8-Tetrahydrofolate + u5dpb  (cytosol)
   Genes: Lelliottia_amnigena_S37_bc37__testmultiplegenomes.RAST.CDS.3828 or Lelliottia_amnigena_S37_bc37__testmultiplegenomes.RAST.CDS.3829

Genes: Lelliottia_amnigena_S37_bc37__testmultiplegenomes.RAST.CDS.1027, Lelliottia_amnigena_S37_bc37__testmultiplegenomes.RAST.CDS.1026, Lelliottia_amnigena_S37_bc37__testmultiplegenomes.RAST.CDS.1913, Lelliottia_amnigena_S37_bc37__testmultiplegenomes.RAST.CDS.1914, Lelliottia_amnigena_S37_bc37__testmultiplegenomes.RAST.CDS.1699, Lelliottia_amnigena_S37_bc37__testmultiplegenomes.RAST.CDS.1698, Lelliottia_amnigena_S37_bc37__testmultiplegenomes.RAST.CDS.1700, Lelliottia_amnigena_S37_bc37__testmultiplegenomes.RAST.CDS.2596, Lelliottia_amnigena_S37_bc37__testmultiplegenomes.RAST.CDS.2597, Lelliottia_amnigena_S37_bc37__testmultiplegenomes.RAST.CDS.6212, Lelliottia_amnigena_S37_bc37__testmultiplegenomes.RAST.CDS.2795, Lelliottia_amnigena_S37_bc37__testmultiplegenomes.RAST.CDS.2797, Lelliottia_amnigena_S37_bc37__testmultiplegenomes.RAST.CDS.2796, Lelliottia_amnigena_S37_bc37__testmultiplegenomes.RAST.CDS.2794, Lelliottia_amnigena_S37_bc37__testmultiplegenomes.RAST.CDS.2509, Lelliottia_amnigena_S37_bc37__testmultiplegenomes.RAST.CDS.6211, Lelliottia_amnigena_S37_bc37__testmultiplegenomes.RAST.CDS.6210, Lelliottia_amnigena_S37_bc37__testmultiplegenomes.RAST.CDS.6209, Lelliottia_amnigena_S37_bc37__testmultiplegenomes.RAST.CDS.2617, Lelliottia_amnigena_S37_bc37__testmultiplegenomes.RAST.CDS.2618, Lelliottia_amnigena_S37_bc37__testmultiplegenomes.RAST.CDS.5704, Lelliottia_amnigena_S37_bc37__testmultiplegenomes.RAST.CDS.2512, Lelliottia_amnigena_S37_bc37__testmultiplegenomes.RAST.CDS.2026, Lelliottia_amnigena_S37_bc37__testmultiplegenomes.RAST.CDS.2028, Lelliottia_amnigena_S37_bc37__testmultiplegenomes.RAST.CDS.2027, Lelliottia_amnigena_S37_bc37__testmultiplegenomes.RAST.CDS.2025, Lelliottia_amnigena_S37_bc37__testmultiplegenomes.RAST.CDS.1915, Lelliottia_amnigena_S37_bc37__testmultiplegenomes.RAST.CDS.3828, Lelliottia_amnigena_S37_bc37__testmultiplegenomes.RAST.CDS.3829, Lelliottia_amnigena_S37_bc37__testmultiplegenomes.RAST.CDS.3830, Lelliottia_amnigena_S37_bc37__testmultiplegenomes.RAST.CDS.5360

Subsystem: Amino sugar and nucleotide sugar metabolism